Tetrahydrofolate interconversion in Paracoccidioides lutzii

Class: One-carbon metabolism. Proteins placed by automatic annotation (unreviewed entries).

Member: glycine hydroxymethyltransferase (EC 2.1.2.1). Genes: PAAG_07412 (C1H9H1), PAAG_08512 (C1HCM1)
  (6R)-5,10-methylene-5,6,7,8-tetrahydrofolate + glycine + H2O = (6S)-5,6,7,8-tetrahydrofolate + L-serine [RHEA:15481]
Other members. Genes: PAAG_03665 (C1GYS1), PAAG_04294 (C1H0K0), PAAG_08349 (C1HC58)
